RNA biosynthesis > RNA polymerase II-dependent transcription > transcription elongation > PAF1C transcription initiation and elongation complex > component CDC73/PHP
Physcomitrium patens, MapMan bin assignment (PLAZA 5.0)

Identifier: 15.3.5.1.5
Parent bin: RNA biosynthesis > RNA polymerase II-dependent transcription > transcription elongation > PAF1C transcription initiation and elongation complex

Genes assigned to this bin (1):
- LOC112283482 (protein CDC73 homolog)
